Organism: Brassica napus
Source: MapMan bin assignment (PLAZA 5.0)

Genes assigned to this bin (13):
A02p10320 A02p22840 A02p41450 A07p15350 A07p15360 A08p15930 C02p17050 C02p36640 C02p61380 C03p28130 C03p84360 C07p22660 C07p22670

MapMan bin: RNA processing > pre-mRNA splicing > spliceosome assembly and disassembly > RNA helicase activities > RNA helicase (Brr2)
Identifier: 16.2.7.1.4
Parent bin: RNA processing > pre-mRNA splicing > spliceosome assembly and disassembly > RNA helicase activities
